Organism: Spirodela polyrhiza
Source: MapMan bin assignment (PLAZA 5.0)

Asparagine (6):
Spipo23G0036600, Spipo26G0000200, Spipo2G0042500, Spipo3G0055400, Spipo4G0001600, Spipo5G0023900

Acids (31):
Spipo24G0029300, Spipo3G0109300, Spipo3G0087300, Spipo9G0024600, Spipo18G0038400, Spipo4G0062200, Spipo14G0040500, Spipo15G0032100, Spipo3G0089200, Spipo24G0029000, Spipo8G0047300, Spipo11G0025200, Spipo3G0086200, Spipo0G0065100, Spipo7G0020100, Spipo26G0008900, Spipo0G0081800, Spipo19G0024600, Spipo2G0004800, Spipo1G0062200, Spipo8G0054200, Spipo27G0021900, Spipo2G0017800, Spipo9G0003900, Spipo0G0078700,
Spipo4G0056300, Spipo1G0072100, Spipo23G0024900, Spipo4G0084900, Spipo16G0025500, Spipo8G0051700

MapMan bin: Amino acid metabolism > biosynthesis > aspartate family
Identifier: 4.1.2
Parent bin: Amino acid metabolism > biosynthesis
Child terms with annotated genes: Amino acid metabolism > biosynthesis > aspartate family > asparagine (6); Amino acid metabolism > biosynthesis > aspartate family > aspartate-derived amino acids (31)
